Mitochondrial fatty acid beta-oxidation in Piprites chloris

Class: Lipid metabolism. Proteins placed by automatic annotation (unreviewed entries).

Member: medium-chain acyl-CoA dehydrogenase (EC 1.3.8.7). Genes: Acadm (PIPCHL_R08010, A0A7L0IJ59)
  hexanoyl-CoA + oxidized [electron-transfer flavoprotein] + H(+) = (2E)-hexenoyl-CoA + reduced [electron-transfer flavoprotein] [RHEA:43464]
  oxidized [electron-transfer flavoprotein] + hexadecanoyl-CoA + H(+) = (2E)-hexadecenoyl-CoA + reduced [electron-transfer flavoprotein] [RHEA:43448]
  tetradecanoyl-CoA + oxidized [electron-transfer flavoprotein] + H(+) = (2E)-tetradecenoyl-CoA + reduced [electron-transfer flavoprotein] [RHEA:47316]
  dodecanoyl-CoA + oxidized [electron-transfer flavoprotein] + H(+) = (2E)-dodecenoyl-CoA + reduced [electron-transfer flavoprotein] [RHEA:47296]
  a medium-chain 2,3-saturated fatty acyl-CoA + oxidized [electron-transfer flavoprotein] + H(+) = a medium-chain (2E)-enoyl-CoA + reduced [electron-transfer flavoprotein] [RHEA:14477]
  pentanoyl-CoA + oxidized [electron-transfer flavoprotein] + H(+) = (2E)-pentenoyl-CoA + reduced [electron-transfer flavoprotein] [RHEA:43456]
  decanoyl-CoA + oxidized [electron-transfer flavoprotein] + H(+) = (2E)-decenoyl-CoA + reduced [electron-transfer flavoprotein] [RHEA:48176]
  octanoyl-CoA + oxidized [electron-transfer flavoprotein] + H(+) = (2E)-octenoyl-CoA + reduced [electron-transfer flavoprotein] [RHEA:48180]
Member: long-chain-acyl-CoA dehydrogenase (EC 1.3.8.8). Genes: Acadl (PIPCHL_R08489, A0A7L0J1I9)
  hexanoyl-CoA + oxidized [electron-transfer flavoprotein] + H(+) = (2E)-hexenoyl-CoA + reduced [electron-transfer flavoprotein] [RHEA:43464]
  oxidized [electron-transfer flavoprotein] + hexadecanoyl-CoA + H(+) = (2E)-hexadecenoyl-CoA + reduced [electron-transfer flavoprotein] [RHEA:43448]
  tetradecanoyl-CoA + oxidized [electron-transfer flavoprotein] + H(+) = (2E)-tetradecenoyl-CoA + reduced [electron-transfer flavoprotein] [RHEA:47316]
  dodecanoyl-CoA + oxidized [electron-transfer flavoprotein] + H(+) = (2E)-dodecenoyl-CoA + reduced [electron-transfer flavoprotein] [RHEA:47296]
  decanoyl-CoA + oxidized [electron-transfer flavoprotein] + H(+) = (2E)-decenoyl-CoA + reduced [electron-transfer flavoprotein] [RHEA:48176]
  octanoyl-CoA + oxidized [electron-transfer flavoprotein] + H(+) = (2E)-octenoyl-CoA + reduced [electron-transfer flavoprotein] [RHEA:48180]
  eicosanoyl-CoA + oxidized [electron-transfer flavoprotein] + H(+) = (2E)-eicosenoyl-CoA + reduced [electron-transfer flavoprotein] [RHEA:47236]
  a long-chain 2,3-saturated fatty acyl-CoA + oxidized [electron-transfer flavoprotein] + H(+) = a long-chain (2E)-enoyl-CoA + reduced [electron-transfer flavoprotein] [RHEA:17721]
  oxidized [electron-transfer flavoprotein] + (9Z)-octadecenoyl-CoA + H(+) = (2E,9Z)-octadecadienoyl-CoA + reduced [electron-transfer flavoprotein] [RHEA:47300]
  octadecanoyl-CoA + oxidized [electron-transfer flavoprotein] + H(+) = (2E)-octadecenoyl-CoA + reduced [electron-transfer flavoprotein] [RHEA:47240]
  docosanoyl-CoA + oxidized [electron-transfer flavoprotein] + H(+) = (2E)-docosenoyl-CoA + reduced [electron-transfer flavoprotein] [RHEA:47228]
  (5Z)-tetradecenoyl-CoA + oxidized [electron-transfer flavoprotein] + H(+) = (2E,5Z)-tetradecadienoyl-CoA + reduced [electron-transfer flavoprotein] [RHEA:47448]
  tetracosanoyl-CoA + oxidized [electron-transfer flavoprotein] + H(+) = (2E)-tetracosenoyl-CoA + reduced [electron-transfer flavoprotein] [RHEA:47232]
